# C5-Branched dibasic acid metabolism - Pyrenophora tritici-repentis
KEGG pathway ptrr00660
Organism: Pyrenophora tritici-repentis (Eukaryotes > Fungi > Ascomycetes > Dothideomycetes)
Genes are placed on KEGG's reference pathway by orthology. The organism may not use every step.
Class: Metabolism > Carbohydrate metabolism

[Reactions]
D-erythro-3-Methylmalate <=> 2-Oxobutanoate. 2-Oxobutanoate + CO2 + NADH + H+ <=> D-erythro-3-Methylmalate + NAD+ (R00994, EC 1.1.1.85). Catalysed by 3-isopropylmalate dehydrogenase: PtrM4_078680 (6348772).
Pyruvate => (S)-2-Acetolactate. (S)-2-Acetolactate + CO2 <=> 2 Pyruvate (R00226, EC 2.2.1.6). Catalysed by acetolactate synthase I/II/III large subunit: PtrM4_145650 (6346930); acetolactate synthase I/III small subunit: PtrM4_088300 (6342645).
(3S)-Citramalyl-CoA <=> Pyruvate. (3S)-Citramalyl-CoA <=> Acetyl-CoA + Pyruvate (R00237, EC 4.1.3.25). Catalysed by (S)-citramalyl-CoA lyase: PtrM4_136680 (6346247).
